One subsystem of EMBL GEMs Marinobacter segnicrescens CGMCC 1 6489, a genome-scale metabolic model of Marinobacter segnicrescens CGMCC 1 6489: 10 reactions and 12 genes.
The model file names no subsystems; reactions are grouped by the subsystem or pathway that their identifiers have in BiGG, VMH, KEGG or MetaCyc, so a group may be only a fragment of its pathway.

1. Alanine racemase, EC 5.1.1.1
   L-Alanine <=> D-Alanine  (cytosol)
   Genes: WP_091849317.1

2. D-Amino acid dehydrogenase, EC 1.4.99.1
   D-Alanine + FAD + H2O => FADH2 + Ammonium + Pyruvate  (cytosol)
   Genes: WP_091849910.1

3. L-alanine transaminase, EC 2.6.1.2
   2-Oxoglutarate + L-Alanine <=> L-Glutamate + Pyruvate  (cytosol)
   Genes: WP_091852320.1 or WP_091853515.1

4. Aspartate transaminase, EC 2.6.1.1
   2-Oxoglutarate + L-Aspartate <=> L-Glutamate + Oxaloacetate  (cytosol)
   Genes: WP_091848365.1 or WP_091849023.1 or WP_091852320.1 or WP_091854747.1

5. E L-alanine-alpha-keto acid aminotransferase, EC 2.6.1.12
   L-Alanine + Oxaloacetate <=> L-Aspartate + Pyruvate  (cytosol)
   Genes: WP_091849037.1

6. Asparagine synthase (glutamine-hydrolysing), EC 6.3.5.4
   L-Aspartate + ATP + L-Glutamine + H2O => AMP + L-Asparagine + L-Glutamate + H+ + Diphosphate  (cytosol)
   Genes: WP_091854222.1

7. L-asparaginase, EC 3.5.1.38
   L-Asparagine + H2O => L-Aspartate + Ammonium  (cytosol)
   Genes: WP_091853258.1

8. L-aspartate oxidase, EC 1.4.3.2
   L-Aspartate + H2O + O2 => Hydrogen peroxide + Ammonium + Oxaloacetate  (cytosol)
   Genes: WP_091852430.1

9. Aspartate semialdehyde dehydrogenase  irreversible, EC 1.2.1.11
   4-Phospho-L-aspartate + H+ + NADPH => L-Aspartate 4-semialdehyde + NADP+ + Phosphate  (cytosol)
   Genes: WP_091850326.1

10. L-asparaginase, EC 3.5.1.38
   L-Asparagine + H2O => L-Aspartate + Ammonium  (periplasm)
   Genes: WP_091853258.1

Subsystem: Alanine and Aspartate Metabolism